assimilatory sulfate reduction II

Organism: Setaria italica
Source: SetariaCyc table of 20230103 (computationally predicted pathway/genome database)

Steps:
1. H+ + sulfate + ATP => adenosine 5'-phosphosulfate + diphosphate (EC 2.7.7.4; SULFATE-ADENYLYLTRANS-RXN)
   enzyme: sulfate adenylyltransferase, encoded by Seita.9G096900, Seita.7G011800
2. adenosine 5'-phosphosulfate + 2 glutathione => 2 H+ + sulfite + AMP + glutathione disulfide (EC 1.8.4.9; 1.8.4.9-RXN)
   enzyme: adenylyl-sulfate reductase (glutathione), encoded by Seita.2G327500
3. sulfite + 6 reduced ferredoxin [iron-sulfur] cluster + 8 H+ => hydrogen sulfide + 6 oxidized ferredoxin [iron-sulfur] cluster + 3 H2O (EC 1.8.7.1; SULFITE-REDUCTASE-FERREDOXIN-RXN)
   enzyme: octaheme sulfite reductase, encoded by Seita.3G187400

Genes (4): Seita.9G096900, Seita.7G011800, Seita.2G327500, Seita.3G187400

Identifier: SULFMETII-PWY
Synonyms: sulfur metabolism; sulfur assimilation
Pathway class: Assimilatory Sulfate Reduction
Linked pathways: adenosine 5'-phosphosulfate -> sulfate activation for sulfonation; hydrogen sulfide -> L-cysteine biosynthesis I
Evidence in the reference record: computational

Summary (from the reference record of this pathway):
Plants serve as nutritional sulfur sources for animals. In higher plants, sulfur metabolism starts with sulfate which is acquired from soil by plant roots. The uptake of sulfate into roots and subsequent transport to leaves are mediated by sulfate transporter(s). Sulfate must be reduced before it can be incorporated into organic compounds. The reduction of sulfate to sulfide involves several intermediates. First, sulfur is activated to APS (adenosine 5'-phosphosulfate). Next, the activated form, APS, enters either the reductive sulfate assimilation pathway involving APS reductase and sulfite reductase, or the sulfation pathway involving APS kinase. The sulfation pathway is a minor pathway for sulfate assimilation. Its product PAPS is used as a sulfuryl donor in sulfotransferase reactions where a sulfate group is added to an oxygen moiety to form a sulfate ester bond. One example is the biosynthesis of glucosinolates. In the reductive assimilation pathway, sulfide is incorporated into cysteine, and later into methionine (L-methionine biosynthesis II (plants)), which are the two major sulfur-containing organic compounds in plants. Interesting points of the pathway enzymes: OAS thiol-lyase (OAS-TL) and serine acetyltransferase (SAT) can form an enzyme complex and the formation of the complex is thought to play an important role in enzyme regulation. In the complex form, SAT activity is high, whereas OAS-TL activity is low. When the complex dissociates, SAT becomes inactive and OAS-TL is more active. The formation of the complex is regulated by the concentration of OAS (O-acetylserine) and sulfide, where OAS triggers the dissociation of the complex and sulfide counteracts the effect of OAS. When sulfur supply is available, the enzyme complex forms and more OAS accumulate by active SAT. OAS is subsequently converted to cysteine by free, unbound OAS-TL which is in excess supply in the cell. When the plant is under deficient sulfur supply, OAS accumulates as a result. OAS triggers the dissociation of the complex and SAT becomes inactive to ensure no additional OAS is generated. Regulation of the pathway: In addition to the above mentioned enzyme regulation mechanism, sulfate assimilation is developmentally regulated. The highest activities of sulfate assimilation enzymes are found in growing tissues including young leaves and root tips where there is a high demand for cysteine and metionine for protein biosynthesis. The pathway is also regulated by supply of the reductants, glutathione for APS reductase and ferredoxin for sulfite reductase. In photosynthetic leaves, photosynthesis is the ultimate source of electrons. In leaves, the activity of sulfite reductase was shown directly linked to circadian phasing. Gene expression of sulfate assimilation enzymes is also found induced by sulfur deficiency conditions, exposure of plants to heavy metals, and oxidative stress. See more in reviews[PMID 16307301].
